Organism: Pseudomonas cavernae. Proteins placed by automatic annotation (unreviewed entries).

Sub-pathway: prephenate from chorismate
Step 1 of 1: chorismate mutase (EC 5.4.99.5); prephenate dehydratase (EC 4.2.1.51). Genes: D3880_14870 (A0A385Z7F2)
  chorismate = prephenate [RHEA:13897]
  prephenate + H(+) = 3-phenylpyruvate + CO2 + H2O [RHEA:21648]

Pathway: prephenate biosynthesis (metabolic intermediate biosynthesis) in Pseudomonas cavernae.
